MapMan bin: External stimuli response > pathogen > pattern-triggered immunity (PTI) network > fungal elicitor response > protein kinase (PBL27/RLCK185)
Species: Musa acuminata
Database: MapMan bin assignment (PLAZA 5.0)
Identifier: 26.9.1.2.3
Parent bin: External stimuli response > pathogen > pattern-triggered immunity (PTI) network > fungal elicitor response

Genes assigned to this bin (13):
Ma02_g08790, Ma03_g08810, Ma05_g27280, Ma06_g17040, Ma06_g22230, Ma08_g00190, Ma08_g22670, Ma09_g16410, Ma09_g29810, Ma10_g01090, Ma10_g01260, Ma10_g05460, Ma10_g13490
